Target: Sult2a2
Organism: Rattus norvegicus (translated from human by orthology)
Evidence: text mining, prediction, high-throughput screens or automatic expansion of pathway diagrams; not curated as such by hand
Identifier: P50235
Protein name: Sulfotransferase 2A2

Text-mined or predicted regulation:
Nr1i2 (Nuclear receptor subfamily 1 group I member 2) induces transcription of Sult2a2 [ExTRI, GEREDB; PMID 14978251, 15541768, 17595319, 17687072]
A6KC47 induces transcription of Sult2a2 [ExTRI; PMID 14978251, 17163485]
Nr1i3 (Nuclear receptor subfamily 1 group I member 3) induces transcription of Sult2a2 [ExTRI, IntAct, DoRothEA confidence D; PMID 17163485, 17595319]
A0A0G2JSI8 induces transcription of Sult2a2 [ExTRI; PMID 9705324]
A0A8I6A803 induces transcription of Sult2a2 [ExTRI, IntAct, DoRothEA confidence D; PMID 23211525]
Esr1 induces transcription of Sult2a2 [ExTRI; PMID 24492894]
Nr1h4 induces transcription of Sult2a2 [ExTRI; PMID 11533040]
Nr5a1 (Steroidogenic factor 1) induces transcription of Sult2a2 [ExTRI; PMID 15388788]
Tbpl1 induces transcription of Sult2a2 [ExTRI; PMID 7710689]
Tcf3 induces transcription of Sult2a2 [ExTRI; PMID 15826912]
Transcription factors without a cited paper, each regulates transcription of Sult2a2: A0A8I5ZMQ8, A0A8I6ASJ8, A6IBW0, A6IXY6, A6J8V5, A6JIQ4, A6JL60, A6K2T4, A6KID6, Atf3, Bhlhe40, Cebpb, Chd2, E2f4, E2f6, Ebf1, Egr1, Ep300, Fosl1, Fosl2, Hnf4g, Irf1, Jun, Jund, Max, Mef2a, Myc, Nfya, Nfyb, Nr2c2, Nrf1, Pax5, Rad21, Six5, Smc3, Sp1, Sp2, Spi1, Taf1, Taf7, Tbp, Tcf12, Usf2, Yy1, Zeb1 [ENCODE-distal]; A6JX14 [ReMap, DoRothEA confidence D]; Fos [ENCODE-distal, PAZAR, DoRothEA confidence D]; Gata3 [PAZAR, DoRothEA confidence D]; Maff [ENCODE-distal, ENCODE-proximal]; Rorc [IntAct, DoRothEA confidence D]; Tal1 [ENCODE-distal, ENCODE-proximal, PAZAR, DoRothEA confidence D]